Ubiquitin mediated proteolysis - Sorex araneus (European shrew)
KEGG pathway sara04120
Organism: Sorex araneus (European shrew) (Eukaryotes > Animals > Mammals > Eulipotyphla)
Projected from a reference pathway through KEGG orthologs, so not all of it need apply to this organism.
Class: Genetic Information Processing > Folding, sorting and degradation

## Genes
UBE2R2 (101559185): ubiquitin-conjugating enzyme E2 R2 [K02207; EC 2.3.2.23]
CDC34 (101559426): ubiquitin-conjugating enzyme E2 R1 [K02207; EC 2.3.2.23]
UBC (101536941): polyubiquitin-C [K02927]
UBA52 (101539364): ubiquitin-60S ribosomal protein L40 [K02927]
RPS27A (101538261): ubiquitin-40S ribosomal protein S27a [K02977]
101552443: ubiquitin-like [K02977]
101558944: ubiquitin-40S ribosomal protein S27a-like [K02977]
SKP1 (101558065): S-phase kinase-associated protein 1 [K03094]
TRAF6 (101543216): TNF receptor-associated factor 6 [K03175; EC 2.3.2.27]
UBA1 (101556988): ubiquitin-like modifier-activating enzyme 1 [K03178; EC 6.2.1.45]
CUL1 (101545316): cullin-1 [K03347]
ANAPC1 (101547154): anaphase-promoting complex subunit 1 [K03348]
ANAPC2 (101557810): anaphase-promoting complex subunit 2 [K03349]
CDC27 (101558543): cell division cycle protein 27 homolog [K03350]
ANAPC4 (101537373): anaphase-promoting complex subunit 4 [K03351]
CDC16 (101551979): cell division cycle protein 16 homolog [K03353]
ANAPC7 (101547504): anaphase-promoting complex subunit 7 [K03354]
CDC23 (101543219): cell division cycle protein 23 homolog [K03355]
ANAPC10 (101548750): anaphase-promoting complex subunit 10 [K03357]
ANAPC11 (105943434): anaphase-promoting complex subunit 11 [K03358]
CDC26 (101551524): anaphase-promoting complex subunit CDC26 [K03359]
BTRC (101541466): F-box/WD repeat-containing protein 1A isoform X1 [K03362]
FBXW11 (101552907): F-box/WD repeat-containing protein 11 [K03362]
CDC20 (101541363): cell division cycle protein 20 homolog [K03363]
FZR1 (101546829): fizzy-related protein homolog isoform X1 [K03364]
RBX1 (101542238): E3 ubiquitin-protein ligase RBX1 [K03868; EC 2.3.2.32]
101554111: RING-box protein 1-like [K03868; EC 2.3.2.32]
CUL3 (101549904): cullin-3 [K03869]
CUL2 (101554203): cullin-2 [K03870]
VHL (101538124): von Hippel-Lindau disease tumor suppressor [K03871]
ELOC (101555774): transcription elongation factor B polypeptide 1 [K03872]
ELOB (101557326): transcription elongation factor B polypeptide 2 [K03873]
SKP2 (101554118): S-phase kinase-associated protein 2 isoform X1 [K03875]
MAP3K1 (101554394): mitogen-activated protein kinase kinase kinase 1 [K04416; EC 2.7.11.25]
101543837: E3 ubiquitin-protein ligase SIAH1-like [K04506; EC 2.3.2.27]
SIAH1 (101553037): E3 ubiquitin-protein ligase SIAH1 [K04506; EC 2.3.2.27]
101554560: E3 ubiquitin-protein ligase SIAH1-like [K04506; EC 2.3.2.27]
101545647: ubiquitin-conjugating enzyme E2 L3-like [K04552; EC 2.3.2.23]
UBE2L6 (101552138): ubiquitin/ISG15-conjugating enzyme E2 L6 [K04553; EC 2.3.2.23]
UBE2J2 (101552087): ubiquitin-conjugating enzyme E2 J2 [K04554; EC 2.3.2.23]
UBE2G2 (101539485): ubiquitin-conjugating enzyme E2 G2 [K04555; EC 2.3.2.23]
PRKN (101557307): E3 ubiquitin-protein ligase parkin [K04556; EC 2.3.2.31]
101537134: LOW QUALITY PROTEIN: ubiquitin-conjugating enzyme E2 K-like [K04649; EC 2.3.2.23]
UBE2K (101547231): ubiquitin-conjugating enzyme E2 K [K04649; EC 2.3.2.23]
SMURF2 (101545091): E3 ubiquitin-protein ligase SMURF2 [K04678; EC 2.3.2.26]
SMURF1 (101554159): E3 ubiquitin-protein ligase SMURF1 [K04678; EC 2.3.2.26]
SOCS1 (101551995): suppressor of cytokine signaling 1 [K04694]
SOCS3 (101555243): suppressor of cytokine signaling 3 [K04696]
PIAS1 (101543792): E3 SUMO-protein ligase PIAS1 [K04706; EC 2.3.2.-]
CBL (101548296): E3 ubiquitin-protein ligase CBL [K04707; EC 2.3.2.27]
XIAP (101549358): E3 ubiquitin-protein ligase XIAP [K04725; EC 2.3.2.27]
WWP2 (101544305): NEDD4-like E3 ubiquitin-protein ligase WWP2 [K05630; EC 2.3.2.26]
ITCH (101549202): E3 ubiquitin-protein ligase Itchy homolog isoform X1 [K05632; EC 2.3.2.26]
WWP1 (101549431): NEDD4-like E3 ubiquitin-protein ligase WWP1 [K05633; EC 2.3.2.26]
MDM2 (101546351): E3 ubiquitin-protein ligase Mdm2 isoform X1 [K06643; EC 2.3.2.27]
UBE2D2 (101548584): ubiquitin-conjugating enzyme E2 D2 [K06689; EC 2.3.2.23]
UBE2D1 (101555002): ubiquitin-conjugating enzyme E2 D1 [K06689; EC 2.3.2.23]
UBE2D3 (101555488): ubiquitin-conjugating enzyme E2 D3 isoform X1 [K06689; EC 2.3.2.23]
RHOBTB1 (101548426): rho-related BTB domain-containing protein 1 [K07868]
RHOBTB2 (101553786): rho-related BTB domain-containing protein 2 [K07868]
MID1 (101553001): E3 ubiquitin-protein ligase Midline-1 isoform X1 [K08285; EC 2.3.2.27]
STUB1 (101549265): E3 ubiquitin-protein ligase CHIP [K09561; EC 2.3.2.27]
PML (101549024): protein PML [K10054; EC 2.3.2.-]
FBXO2 (101550146): F-box only protein 2 [K10099]
DDB2 (101555848): DNA damage-binding protein 2 [K10140]
COP1 (101555133): E3 ubiquitin-protein ligase RFWD2 [K10143; EC 2.3.2.27]
RCHY1 (101558453): RING finger and CHY zinc finger domain-containing protein 1 isoform X1 [K10144; EC 2.3.2.27]
FBXW7 (101543738): F-box/WD repeat-containing protein 7 isoform X2 [K10260]
FBXW8 (101558702): F-box/WD repeat-containing protein 8 [K10264]
FBXO4 (101540900): F-box only protein 4 [K10291]
KLHL9 (101538304): kelch-like protein 9 [K10447]
KLHL13 (101555137): kelch-like protein 13 isoform X1 [K10447]
KEAP1 (101540674): kelch-like ECH-associated protein 1 [K10456]
ERCC8 (101557058): DNA excision repair protein ERCC-8 [K10570]
DET1 (101544199): DET1 homolog [K10571]
UBE2A (101553011): ubiquitin-conjugating enzyme E2 A isoform X1 [K10573; EC 2.3.2.23]
UBE2B (101558601): ubiquitin-conjugating enzyme E2 B [K10574; EC 2.3.2.23]
UBE2G1 (101553409): ubiquitin-conjugating enzyme E2 G1 [K10575; EC 2.3.2.23]
UBE2H (101539509): ubiquitin-conjugating enzyme E2 H [K10576; EC 2.3.2.23]
101539832: ubiquitin-conjugating enzyme E2 H-like [K10576; EC 2.3.2.23]
UBE2I (101547481): SUMO-conjugating enzyme UBC9 [K10577]
UBE2J1 (101544505): ubiquitin-conjugating enzyme E2 J1 [K10578; EC 2.3.2.23]
UBE2M (101551780): NEDD8-conjugating enzyme Ubc12 [K10579; EC 2.3.2.34]
UBE2N (101556044): ubiquitin-conjugating enzyme E2 N [K10580; EC 2.3.2.23]
101558621: LOW QUALITY PROTEIN: ubiquitin-conjugating enzyme E2 N-like [K10580; EC 2.3.2.23]
UBE2O (101553976): E2/E3 hybrid ubiquitin-protein ligase UBE2O [K10581; EC 2.3.2.24]
UBE2Q2 (101549651): ubiquitin-conjugating enzyme E2 Q2 [K10582; EC 2.3.2.23]
UBE2Q1 (101552580): ubiquitin-conjugating enzyme E2 Q1 [K10582; EC 2.3.2.23]
UBE2QL1 (101558582): ubiquitin-conjugating enzyme E2Q-like protein 1 [K10582; EC 2.3.2.23]
UBE2S (101558003): ubiquitin-conjugating enzyme E2 S [K10583; EC 2.3.2.23]
UBE2U (101543213): ubiquitin-conjugating enzyme E2 U [K10584; EC 2.3.2.23]
UBE2Z (101540385): ubiquitin-conjugating enzyme E2 Z [K10585; EC 2.3.2.23]
BIRC6 (101544987): baculoviral IAP repeat-containing protein 6 [K10586; EC 2.3.2.23]
UBE3A (101559439): ubiquitin-protein ligase E3A [K10587; EC 2.3.2.26]
UBE3B (101546132): ubiquitin-protein ligase E3B [K10588; EC 2.3.2.26]
UBE3C (101555499): ubiquitin-protein ligase E3C [K10589; EC 2.3.2.26]
TRIP12 (101552727): E3 ubiquitin-protein ligase TRIP12 isoform X1 [K10590; EC 2.3.2.26]
NEDD4 (101539214): E3 ubiquitin-protein ligase NEDD4 [K10591; EC 2.3.2.26]
HUWE1 (101555265): E3 ubiquitin-protein ligase HUWE1 [K10592; EC 2.3.2.26]
UBR5 (101553154): E3 ubiquitin-protein ligase UBR5 [K10593; EC 2.3.2.26]
HERC1 (101553714): probable E3 ubiquitin-protein ligase HERC1 [K10594; EC 2.3.2.26]
HERC2 (101537765): E3 ubiquitin-protein ligase HERC2 isoform X1 [K10595; EC 2.3.2.26]
UBE4A (101546185): ubiquitin conjugation factor E4 A [K10596; EC 2.3.2.27]
UBE4B (101548828): ubiquitin conjugation factor E4 B [K10597; EC 2.3.2.27]
PPIL2 (101546542): peptidyl-prolyl cis-trans isomerase-like 2 [K10598; EC 5.2.1.8]
PRPF19 (101557927): pre-mRNA-processing factor 19 [K10599; EC 2.3.2.27]
SYVN1 (101540508): E3 ubiquitin-protein ligase synoviolin [K10601; EC 2.3.2.27]
NHLRC1 (101558081): E3 ubiquitin-protein ligase NHLRC1 [K10602; EC 2.3.2.27]
AIRE (101538161): autoimmune regulator [K10603]
MGRN1 (101549617): E3 ubiquitin-protein ligase MGRN1 [K10604; EC 2.3.2.27]
BRCA1 (101538721): breast cancer type 1 susceptibility protein isoform X1 [K10605; EC 2.3.2.27]
FANCL (101538990): E3 ubiquitin-protein ligase FANCL [K10606; EC 2.3.2.27]
TRIM32 (101537756): E3 ubiquitin-protein ligase TRIM32 [K10607; EC 2.3.2.27]
TRIM37 (101557612): E3 ubiquitin-protein ligase TRIM37 isoform X1 [K10608; EC 2.3.2.27]
CUL4A (101546081): cullin-4A [K10609]
CUL4B (101547672): cullin-4B [K10609]
DDB1 (101537422): DNA damage-binding protein 1 [K10610]
CUL5 (101538552): cullin-5 [K10612]
CUL7 (101544675): cullin-7 isoform X1 [K10613]
HERC3 (101544186): probable E3 ubiquitin-protein ligase HERC3 [K10614; EC 2.3.2.26]
HERC4 (101558368): probable E3 ubiquitin-protein ligase HERC4 [K10615; EC 2.3.2.26]
SAE1 (101554304): SUMO-activating enzyme subunit 1 [K10684; EC 6.2.1.45]
UBA2 (101538045): SUMO-activating enzyme subunit 2 [K10685; EC 6.2.1.45]
UBA3 (101550085): NEDD8-activating enzyme E1 catalytic subunit [K10686; EC 6.2.1.64]
UBE2F (101545109): NEDD8-conjugating enzyme UBE2F isoform X1 [K10687; EC 2.3.2.34]
UBE2W (101542551): ubiquitin-conjugating enzyme E2 W [K10688; EC 2.3.2.23, 2.3.2.25]
UBA7 (101557276): LOW QUALITY PROTEIN: ubiquitin-like modifier-activating enzyme 7 [K10698; EC 6.2.1.45]
UBA6 (101545980): ubiquitin-like modifier-activating enzyme 6 [K10699; EC 6.2.1.45]
ANAPC13 (101548017): anaphase-promoting complex subunit 13 [K12456]
NEDD4L (101551624): E3 ubiquitin-protein ligase NEDD4-like isoform X1 [K13305; EC 2.3.2.26]
BIRC2 (101546184): baculoviral IAP repeat-containing protein 2 [K16060]
BIRC3 (101546443): baculoviral IAP repeat-containing protein 3 [K16060]
PIAS2 (101541689): E3 SUMO-protein ligase PIAS2 isoform X1 [K16063; EC 2.3.2.-]
PIAS3 (101544471): E3 SUMO-protein ligase PIAS3 [K16064; EC 2.3.2.-]
PIAS4 (101555330): E3 SUMO-protein ligase PIAS4 [K16065; EC 2.3.2.27]
UBE2E3 (101546419): ubiquitin-conjugating enzyme E2 E3 [K20217; EC 2.3.2.23]
UBE2E2 (101547392): ubiquitin-conjugating enzyme E2 E2 [K20217; EC 2.3.2.23]
UBE2E1 (101547657): ubiquitin-conjugating enzyme E2 E1 isoform X1 [K20217; EC 2.3.2.23]
CBLB (101546966): E3 ubiquitin-protein ligase CBL-B [K22517; EC 2.3.2.27]
CBLC (101543816): E3 ubiquitin-protein ligase CBL-C [K22518; EC 2.3.2.27]
ANAPC15 (101547183): anaphase-promoting complex subunit 15 [K25228]
ANAPC16 (101539014): anaphase-promoting complex subunit 16 isoform X1 [K25229]
